Tetrahydrofolate biosynthesis in Actinoplanes utahensis

Class: Cofactor biosynthesis. Proteins placed by automatic annotation (unreviewed entries).

Sub-pathway: 2-amino-4-hydroxy-6-hydroxymethyl-7,8-dihydropteridine diphosphate from 7,8-dihydroneopterin triphosphate
Step 3 of 4: dihydroneopterin aldolase (EC 4.1.2.25). Genes: MB27_38815 (A0A0A6UBH7)
  7,8-dihydroneopterin = 6-hydroxymethyl-7,8-dihydropterin + glycolaldehyde [RHEA:10540]
Step 4 of 4: 2-amino-4-hydroxy-6-hydroxymethyldihydropteridine diphosphokinase (EC 2.7.6.3). Genes: MB27_38820 (A0A0A6UDR0)
  6-hydroxymethyl-7,8-dihydropterin + ATP = (7,8-dihydropterin-6-yl)methyl diphosphate + AMP + H(+) [RHEA:11412]

Sub-pathway: 7,8-dihydrofolate from 2-amino-4-hydroxy-6-hydroxymethyl-7,8-dihydropteridine diphosphate and 4-aminobenzoate
Step 1 of 2: dihydropteroate synthase (EC 2.5.1.15). Genes: MB27_38810 (A0A0A6U9V5)
  (7,8-dihydropterin-6-yl)methyl diphosphate + 4-aminobenzoate = 7,8-dihydropteroate + diphosphate [RHEA:19949]

Sub-pathway: 5,6,7,8-tetrahydrofolate from 7,8-dihydrofolate
Step 1 of 1: dihydrofolate reductase (EC 1.5.1.3). Genes: MB27_19670 (A0A0A6X6Y9)
  (6S)-5,6,7,8-tetrahydrofolate + NADP(+) = 7,8-dihydrofolate + NADPH + H(+) [RHEA:15009]

Not placed at a step:
Other members. Genes: MB27_33545 (A0A0A6X0X4)
